Organism: Chlamydomonas reinhardtii
Source: MapMan bin assignment (MapMan 3, JGI v5.5)

Genes assigned to this bin (1):
- CHLRE_07g331550v5 (uncharacterized protein)

MapMan bin: amino acid metabolism > synthesis > serine-glycine-cysteine group > serine > phosphoserine aminotransferase
Identifier: 13.1.5.1.2
Parent bin: amino acid metabolism > synthesis > serine-glycine-cysteine group > serine
